Glycine, serine, alanine, and threonine metabolism in Rheinheimera salexigens KH87
Subsystem of EMBL GEMs Rheinheimera salexigens KH87, a genome-scale metabolic model of Rheinheimera salexigens KH87. It holds 3 reactions and 2 genes.
The model file names no subsystems; reactions are grouped by the subsystem or pathway that their identifiers have in BiGG, VMH, KEGG or MetaCyc, so a group may be only a fragment of its pathway.

1. Glycine C acetyltransferase  irreversible (GLYATi), EC 2.3.1.37
   L-2-Amino-3-oxobutanoate + CoA → Acetyl-CoA + Glycine  (cytosol)
   Genes: WP_070048317.1

2. L-allo-Threonine Aldolase (THRA2i), EC 4.1.2.5
   L-Allo-threonine → Acetaldehyde + Glycine  (cytosol)
   Genes: WP_070048870.1

3. Threonine aldolase (THRAi), EC 4.1.2.5
   L-Threonine → Acetaldehyde + Glycine  (cytosol)
   Genes: WP_070048870.1